Clavibacter nebraskensis VRP0061

Carbohydrate-active enzymes of this genome, by CAZy family (locus or protein name [GenBank protein]).
Taxonomy ID: 31963
Lineage: cellular organisms; Bacteria; Bacillati; Actinomycetota; Actinomycetes; Micrococcales; Microbacteriaceae; Clavibacter
Glycoside Hydrolases (GH) in 48 proteins; GlycosylTransferases (GT) in 48 proteins; Polysaccharide Lyases (PL) in 3 proteins; Carbohydrate Esterases (CE) in 6 proteins; Carbohydrate-Binding Modules (CBM) in 9 proteins

GH1 (2): ACRQ40_04255 [YDD86459.1]; ACRQ40_11155 [YDD84984.1]
GH2 (3): ACRQ40_10495 [YDD84857.1]; ACRQ40_00645 [YDD85778.1]; ACRQ40_01620 [YDD85966.1]
GH3 (3): ACRQ40_01285 (fragment) [YDD87108.1]; ACRQ40_04590 [YDD86521.1]; ACRQ40_05055 [YDD86610.1]
GH4 (1): ACRQ40_01585 [YDD85959.1]
GH5+CBM2 (1): ACRQ40_11995 [YDD85144.1]
GH10 (2): ACRQ40_08335 [YDD84447.1]; ACRQ40_03975 [YDD86407.1]
GH13 (8): ACRQ40_06895 [YDD87058.1]; ACRQ40_07075 (TreY) [YDD86991.1]; ACRQ40_13835 [YDD85482.1]; ACRQ40_11800 (TreS) [YDD85106.1]; ACRQ40_07070 (TreZ) [YDD86990.1]; ACRQ40_08540 (TreS) [YDD84485.1]; ACRQ40_02405 [YDD86115.1]; ACRQ40_12455 [YDD85228.1]
GH15 (2): ACRQ40_05220 [YDD86641.1]; ACRQ40_04000 [YDD86412.1]
GH18 (1): ACRQ40_00420 [YDD85734.1]
GH26 (3): ACRQ40_13315 [YDD85389.1]; ACRQ40_11175 (OpgC) [YDD84988.1]; ACRQ40_13310 [YDD85388.1]
GH28 (1): ACRQ40_14225 [YDD85554.1]
GH32 (4): ACRQ40_01815 [YDD86004.1]; ACRQ40_02900 [YDD86205.1]; ACRQ40_01820 [YDD86005.1]; ACRQ40_01845 [YDD86009.1]
GH35 (1): ACRQ40_13355 [YDD85397.1]
GH36 (1): ACRQ40_01415 [YDD85927.1]
GH38 (2): ACRQ40_01580 [YDD85958.1]; ACRQ40_06185 [YDD86822.1]
GH51 (2): ACRQ40_01360 [YDD85916.1]; ACRQ40_11955 [YDD85136.1]
GH68 (1): ACRQ40_02905 [YDD86206.1]
GH114 (1): ACRQ40_02065 [YDD86052.1]
GH127 (1): ACRQ40_03790 [YDD86371.1]
GHnc (2): ACRQ40_01520 [YDD85946.1]; ACRQ40_08960 (MltG) [YDD84567.1]
GT1 (4): ACRQ40_00820 [YDD85812.1]; ACRQ40_01385 [YDD85921.1]; ACRQ40_01800 [YDD86001.1]; ACRQ40_02200 [YDD86079.1]
GT2 (13): ACRQ40_11505 [YDD85050.1]; ACRQ40_04940 [YDD86588.1]; ACRQ40_07985 (fragment) [YDD84379.1]; ACRQ40_06280 [YDD86841.1]; ACRQ40_10330 [YDD84824.1]; ACRQ40_06640 [YDD86909.1]; ACRQ40_04925 [YDD86585.1]; ACRQ40_04945 [YDD86589.1]; ACRQ40_04955 [YDD86591.1]; ACRQ40_04930 [YDD86586.1]; ACRQ40_11380 [YDD85027.1]; ACRQ40_11190 [YDD84991.1]; ACRQ40_14195 [YDD85548.1]
GT2+GT2 (1): ACRQ40_03960 [YDD86405.1]
GT4 (12): ACRQ40_07960 [YDD84374.1]; ACRQ40_07935 [YDD84370.1]; ACRQ40_13295 [YDD85385.1]; ACRQ40_03920 [YDD86397.1]; ACRQ40_03360 [YDD86291.1]; ACRQ40_03930 [YDD86399.1]; ACRQ40_08530 [YDD84483.1]; ACRQ40_08560 (GlgA) [YDD84489.1]; ACRQ40_14645 [YDD85634.1]; ACRQ40_02195 [YDD86078.1]; ACRQ40_03365 [YDD86292.1]; ACRQ40_04880 [YDD86576.1]
GT9 (3): ACRQ40_13235 [YDD85375.1]; ACRQ40_13285 [YDD87088.1]; ACRQ40_13325 [YDD85391.1]
GT20 (1): ACRQ40_05285 [YDD86654.1]
GT28 (1): ACRQ40_09280 (MurG) [YDD84622.1]
GT35 (1): ACRQ40_06900 (GlgP) [YDD86957.1]
GT39 (1): ACRQ40_11815 [YDD85109.1]
GT51 (2): ACRQ40_04445 [YDD86494.1]; ACRQ40_04425 [YDD86491.1]
GT83 (1): ACRQ40_11635 [YDD85075.1]
GT94 (1): ACRQ40_03965 [YDD86406.1]
GT119 (2): ACRQ40_00105 [YDD85675.1]; ACRQ40_09285 (FtsW) [YDD84623.1]
GTnc (5): ACRQ40_13290 [YDD85384.1]; ACRQ40_07975 [YDD84377.1]; ACRQ40_06290 [YDD86843.1]; ACRQ40_03545 [YDD86325.1]; ACRQ40_05000 [YDD86600.1]
PL1 (1): ACRQ40_13330 [YDD85392.1]
PLnc (2): ACRQ40_03905 (fragment) [YDD86394.1]; ACRQ40_03900 [YDD86393.1]
CE7 (1): ACRQ40_00840 [YDD85816.1]
CE8+CE8 (1): ACRQ40_01220 (fragment) [YDD85889.1]
CE8+CE8+CE8 (1): ACRQ40_01225 [YDD85890.1]
CE9 (1): ACRQ40_10605 (NagA) [YDD84878.1]
CE14 (2): ACRQ40_10825 [YDD84922.1]; ACRQ40_11120 (McA) [YDD84977.1]
CBM2+CBM63 (1): ACRQ40_00730 [YDD85795.1]
CBM22+GH10 (1): ACRQ40_08340 [YDD84448.1]
CBM48+GH13 (4): ACRQ40_06890 (GlgB) [YDD86956.1]; ACRQ40_07080 (GlgX) [YDD86992.1]; ACRQ40_03620 (GlgX) [YDD86340.1]; ACRQ40_06910 [YDD86959.1]
CBM50+CBM50+CBM50+GH184 (1): ACRQ40_09345 [YDD84635.1]